Organism: Allium sativum
Source: MapMan bin assignment (PLAZA 5.0)

Genes assigned to this bin (4):
Asa2G03349, Asa4G05585, Asa4G06437, Asa5G04416

MapMan bin: Protein biosynthesis > ribosome biogenesis > rRNA biosynthesis > post-transcriptional rRNA modification > pseudouridylation > H/ACA small nucleolar ribonucleoprotein (snoRNP) rRNA pseudouridylation complex > pseudouridine synthase component Nap57/CBF5
Identifier: 17.1.1.2.2.1.1
Parent bin: Protein biosynthesis > ribosome biogenesis > rRNA biosynthesis > post-transcriptional rRNA modification > pseudouridylation > H/ACA small nucleolar ribonucleoprotein (snoRNP) rRNA pseudouridylation complex
